DNA replication in Zemynaea arenosa

Class: Genetic information processing. Proteins placed by automatic annotation (unreviewed entries).

Member: ribonucleoside-diphosphate reductase (EC 1.17.4.1). Genes: E4L96_03255 (A0A4Y9SRI3), E4L96_03250 (A0A4Y9ST48)
  a 2'-deoxyribonucleoside 5'-diphosphate + [thioredoxin]-disulfide + H2O = a ribonucleoside 5'-diphosphate + [thioredoxin]-dithiol [RHEA:23252]
